RNA biosynthesis > RNA polymerase II-dependent transcription > transcription elongation > ELONGATOR transcription elongation complex > component ELP6
Allium sativum, MapMan bin assignment (PLAZA 5.0)

Identifier: 15.3.5.2.6
Parent bin: RNA biosynthesis > RNA polymerase II-dependent transcription > transcription elongation > ELONGATOR transcription elongation complex

Genes assigned to this bin (2):
- Asa8G01555
- Asa8G05699
